A KEGG organism pathway
Organism: Etheostoma cragini (Arkansas darter) (Eukaryotes > Animals > Fishes > other Teleostei)
Projected from a reference pathway through KEGG orthologs, so not all of it need apply to this organism.

## Reaction sequence 1
(1) GTP => Formamidopyrimidine nucleoside triphosphate. GTP + H2O <=> Formamidopyrimidine nucleoside triphosphate (R00428, EC 3.5.4.16). Catalysed by GTP cyclohydrolase IA: gch2 (117936975), gch1 (117941738).
(2) Formamidopyrimidine nucleoside triphosphate => 2,5-Diaminopyrimidine nucleoside triphosphate. Formamidopyrimidine nucleoside triphosphate + H2O <=> 2,5-Diaminopyrimidine nucleoside triphosphate + Formate (R05046, EC 3.5.4.16). Catalysed by GTP cyclohydrolase IA: gch2, gch1.
(3) 2,5-Diaminopyrimidine nucleoside triphosphate <=> 2,5-Diamino-6-(5'-triphosphoryl-3',4'-trihydroxy-2'-oxopentyl)-amino-4-oxopyrimidine (R05048, EC 3.5.4.16). Catalysed by GTP cyclohydrolase IA: gch2, gch1.
(4) 2,5-Diamino-6-(5'-triphosphoryl-3',4'-trihydroxy-2'-oxopentyl)-amino-4-oxopyrimidine => 7,8-Dihydroneopterin 3'-triphosphate. 7,8-Dihydroneopterin 3'-triphosphate + H2O <=> 2,5-Diamino-6-(5'-triphosphoryl-3',4'-trihydroxy-2'-oxopentyl)-amino-4-oxopyrimidine (R04639, EC 3.5.4.16). Catalysed by GTP cyclohydrolase IA: gch2, gch1.
(5) 7,8-Dihydroneopterin 3'-triphosphate => 6-Pyruvoyltetrahydropterin. 7,8-Dihydroneopterin 3'-triphosphate <=> 6-Pyruvoyltetrahydropterin + Triphosphate (R04286, EC 4.2.3.12). Catalysed by 6-pyruvoyltetrahydropterin/6-carboxytetrahydropterin synthase: pts (117958486).
(6) 6-Pyruvoyltetrahydropterin => Tetrahydrobiopterin. Tetrahydrobiopterin + 2 NADP+ <=> 6-Pyruvoyltetrahydropterin + 2 NADPH + 2 H+ (R08208, EC 1.1.1.153). Catalysed by sepiapterin reductase: spra (117959238).

## Reaction sequence 2 (genes listed for only part of it)
(1) GTP => Formamidopyrimidine nucleoside triphosphate. Reaction R00428 (gch2, gch1), as in step 1 of reaction sequence 1.
(2) Formamidopyrimidine nucleoside triphosphate => 2,5-Diaminopyrimidine nucleoside triphosphate. Reaction R05046 (gch2, gch1), as in step 2 of reaction sequence 1.
(3) 2,5-Diaminopyrimidine nucleoside triphosphate => 2,5-Diamino-6-(5'-triphosphoryl-3',4'-trihydroxy-2'-oxopentyl)-amino-4-oxopyrimidine. Reaction R05048 (gch2, gch1), as in step 3 of reaction sequence 1.
(4) 2,5-Diamino-6-(5'-triphosphoryl-3',4'-trihydroxy-2'-oxopentyl)-amino-4-oxopyrimidine => 7,8-Dihydroneopterin 3'-triphosphate. Reaction R04639 (gch2, gch1), as in step 4 of reaction sequence 1.
(5) 7,8-Dihydroneopterin 3'-triphosphate => Dihydroneopterin phosphate. Reaction R04638. No gene is listed for this step.
(6) Dihydroneopterin phosphate => 7,8-Dihydroneopterin. Reaction R04621. No gene is listed for this step.
  Alternative to steps 5-6: 7,8-Dihydroneopterin 3'-triphosphate => 7,8-Dihydroneopterin. 7,8-Dihydroneopterin 3'-triphosphate + 3 H2O <=> 7,8-Dihydroneopterin + 3 Orthophosphate (R04620, EC 3.1.3.1). Catalysed by alkaline phosphatase: alp3 (117942498), alpl (117943729), alpi.1 (117950962), alpi.2 (117950963).
(7) 7,8-Dihydroneopterin => 6-(Hydroxymethyl)-7,8-dihydropterin. Reaction R03504. No gene is listed for this step.
(8) 6-(Hydroxymethyl)-7,8-dihydropterin => 6-Hydroxymethyl-7,8-dihydropterin diphosphate. Reaction R03503. No gene is listed for this step.
(9) From the product of step 7: 6-(Hydroxymethyl)-7,8-dihydropterin => Dihydropteroate. Reaction R03066. No gene is listed for this step.
(10) From the product of step 8: 6-Hydroxymethyl-7,8-dihydropterin diphosphate => Dihydropteroate. Reaction R03067. No gene is listed for this step.
(11) Dihydropteroate => Dihydrofolate. ATP + Dihydropteroate + L-Glutamate <=> ADP + Orthophosphate + Dihydrofolate (R02237, EC 6.3.2.17). Catalysed by folylpolyglutamate synthase: fpgs (117959228).
(12) Dihydrofolate <=> Tetrahydrofolate. Tetrahydrofolate + NAD+ <=> Dihydrofolate + NADH + H+ (R00936, EC 1.5.1.3). Catalysed by dihydrofolate reductase: dhfr (117948058), zgc:153031 (117948662). Alternatively: Tetrahydrofolate + NADP+ <=> Dihydrofolate + NADPH + H+ (R00939, EC 1.5.1.3). Catalysed by dihydrofolate reductase: dhfr, zgc:153031.

## Reaction sequence 3 (genes listed for only part of it)
(1) GTP => (8S)-3',8-Cyclo-7,8-dihydroguanosine 5'-triphosphate. GTP + S-Adenosyl-L-methionine + Reduced acceptor <=> (8S)-3',8-Cyclo-7,8-dihydroguanosine 5'-triphosphate + 5'-Deoxyadenosine + L-Methionine + Acceptor (R09394, EC 4.1.99.22). Catalysed by GTP 3',8-cyclase / cyclic pyranopterin monophosphate synthase: mocs1 (117935326).
(2) (8S)-3',8-Cyclo-7,8-dihydroguanosine 5'-triphosphate => Precursor Z. (8S)-3',8-Cyclo-7,8-dihydroguanosine 5'-triphosphate + H2O <=> Precursor Z + Diphosphate (R11372, EC 4.6.1.17). Catalysed by GTP 3',8-cyclase / cyclic pyranopterin monophosphate synthase: mocs1.
(3) Precursor Z => Molybdopterin. Reaction R09395. No gene is listed for this step.
(4) Molybdopterin => Adenylated molybdopterin. ATP + Molybdopterin <=> Diphosphate + Adenylated molybdopterin (R09726, EC 2.7.7.75). Catalysed by gephyrin: gphna (117935468), gphnb (117961893).
(5) Adenylated molybdopterin => Molybdoenzyme molybdenum cofactor. Adenylated molybdopterin + Molybdate <=> Molybdoenzyme molybdenum cofactor + AMP + H2O (R09735, EC 2.10.1.1). Catalysed by gephyrin: gphna, gphnb.

## Further reactions
  7,8-Dihydroneopterin 3'-triphosphate => 6-Carboxy-5,6,7,8-tetrahydropterin. 7,8-Dihydroneopterin 3'-triphosphate + H2O <=> 6-Carboxy-5,6,7,8-tetrahydropterin + Acetaldehyde + Triphosphate (R09959, EC 4.1.2.50). Catalysed by 6-pyruvoyltetrahydropterin/6-carboxytetrahydropterin synthase: pts.
  Dihydrofolate <=> Folate. Dihydrofolate + NAD+ <=> Folate + NADH + H+ (R02235, EC 1.5.1.3). Catalysed by dihydrofolate reductase: dhfr, zgc:153031.
  Folate => Tetrahydrofolate. Tetrahydrofolate + 2 NAD+ <=> Folate + 2 NADH + 2 H+ (R00937, EC 1.5.1.3). Catalysed by dihydrofolate reductase: dhfr, zgc:153031.
  Tetrahydrofolate <=> THF-L-glutamate. ATP + Tetrahydrofolate + L-Glutamate <=> ADP + Orthophosphate + THF-L-glutamate (R00942, EC 6.3.2.17). Catalysed by folylpolyglutamate synthase: fpgs.
  Folate => Tetrahydrofolate. Tetrahydrofolate + 2 NADP+ <=> Folate + 2 NADPH + 2 H+ (R00940, EC 1.5.1.3). Catalysed by dihydrofolate reductase: dhfr, zgc:153031.
  Dihydrofolate <=> Folate. Dihydrofolate + NADP+ <=> Folate + NADPH + H+ (R02236, EC 1.5.1.3). Catalysed by dihydrofolate reductase: dhfr, zgc:153031.
  6-Pyruvoyltetrahydropterin => 6-Lactoyl-5,6,7,8-tetrahydropterin. 6-Lactoyl-5,6,7,8-tetrahydropterin + NADP+ <=> 6-Pyruvoyltetrahydropterin + NADPH + H+ (R04285, EC 1.1.1.184, 1.1.1.21). Catalysed by aldehyde reductase: 117938468; carbonyl reductase 1: cbr1 (117960675).
  6-Lactoyl-5,6,7,8-tetrahydropterin => Tetrahydrobiopterin. Tetrahydrobiopterin + NADP+ <=> 6-Lactoyl-5,6,7,8-tetrahydropterin + NADPH + H+ (R01813, EC 1.1.1.153). Catalysed by sepiapterin reductase: spra.
  Tetrahydrobiopterin => 4a-Hydroxytetrahydrobiopterin. L-Phenylalanine + Tetrahydrobiopterin + Oxygen <=> L-Tyrosine + 4a-Hydroxytetrahydrobiopterin (R07211, EC 1.14.16.1). Catalysed by phenylalanine-4-hydroxylase: pah (117938736).
  4a-Hydroxytetrahydrobiopterin => Dihydrobiopterin. 4a-Hydroxytetrahydrobiopterin <=> Dihydrobiopterin + H2O (R04734, EC 4.2.1.96). Catalysed by 4a-hydroxytetrahydrobiopterin dehydratase: 117955611, pcbd1 (117960082).
  Dihydrobiopterin <=> Tetrahydrobiopterin. Dihydrobiopterin + NADH + H+ <=> Tetrahydrobiopterin + NAD+ (R01793, EC 1.5.1.34). Catalysed by dihydropteridine reductase: qdpra (117952002).
  Tetrahydrobiopterin => 4a-Hydroxytetrahydrobiopterin. L-Tyrosine + Tetrahydrobiopterin + Oxygen <=> 3,4-Dihydroxy-L-phenylalanine + 4a-Hydroxytetrahydrobiopterin (R07212, EC 1.14.16.2). Catalysed by tyrosine 3-monooxygenase: th2 (117938735), th (117948912).
  Tetrahydrobiopterin => 4a-Hydroxytetrahydrobiopterin. L-Tryptophan + Tetrahydrobiopterin + Oxygen <=> 5-Hydroxy-L-tryptophan + 4a-Hydroxytetrahydrobiopterin (R07213, EC 1.14.16.4). Catalysed by tryptophan 5-monooxygenase: 117947847, tph1a (117949802).
  Dihydrobiopterin <=> Tetrahydrobiopterin. Dihydrobiopterin + NADPH + H+ <=> Tetrahydrobiopterin + NADP+ (R01794, EC 1.5.1.34). Catalysed by dihydropteridine reductase: qdpra.
  7,8-Dihydrobiopterin => Tetrahydrobiopterin. Tetrahydrobiopterin + NADP+ <=> 7,8-Dihydrobiopterin + NADPH + H+ (R11765, EC 1.5.1.3). Catalysed by dihydrofolate reductase: dhfr, zgc:153031.
  Sepiapterin => 7,8-Dihydrobiopterin. 7,8-Dihydrobiopterin + NADP+ <=> Sepiapterin + NADPH + H+ (R02975, EC 1.1.1.153, 1.1.1.184). Catalysed by sepiapterin reductase: spra; carbonyl reductase 1: cbr1.
  6-Pyruvoyltetrahydropterin => 6-(1'-Hydroxy-2'-oxopropyl)-tetrahydropterin. 6-(1'-Hydroxy-2'-oxopropyl)-tetrahydropterin + NADP+ <=> 6-Pyruvoyltetrahydropterin + NADPH + H+ (R11763, EC 1.1.1.153). Catalysed by sepiapterin reductase: spra.
  6-(1'-Hydroxy-2'-oxopropyl)-tetrahydropterin => Tetrahydrobiopterin. Tetrahydrobiopterin + NADP+ <=> 6-(1'-Hydroxy-2'-oxopropyl)-tetrahydropterin + NADPH + H+ (R11764, EC 1.1.1.21). Catalysed by aldehyde reductase: 117938468.
  Molybdoenzyme molybdenum cofactor => Thio-molybdenum cofactor. Molybdoenzyme molybdenum cofactor + L-Cysteine + Reduced acceptor + H+ <=> Thio-molybdenum cofactor + L-Alanine + H2O + Acceptor (R11583, EC 2.8.1.9). Catalysed by molybdenum cofactor sulfurtransferase: mocos (117960601).
  THF-polyglutamate <=> THF-polyglutamate. ATP + THF-polyglutamate(n) + L-Glutamate <=> ADP + Orthophosphate + THF-polyglutamate(n+1) (R04241, EC 6.3.2.17). Catalysed by folylpolyglutamate synthase: fpgs.
  THF-polyglutamate => Tetrahydrofolate. THF-polyglutamate + (n-1) H2O <=> Tetrahydrofolate + (n-1) L-Glutamate (R04242, EC 3.4.19.9). Catalysed by gamma-glutamyl hydrolase: ggh (117937576), zgc:171566 (117944025), gghl (117944298).

Name of this pathway: Folate biosynthesis - Etheostoma cragini (Arkansas darter)
KEGG pathway ecra00790
Class: Metabolism > Metabolism of cofactors and vitamins

## Modules complete in this genome
  Tetrahydrobiopterin biosynthesis, GTP => BH4 (M00842)
